A KEGG organism pathway
Organism: Candidatus Liberibacter africanus (Prokaryotes > Bacteria > Alphaproteobacteria > Liberibacter)
The steps and any description are KEGG's general ones. This genome's genes are matched to them by orthology.

Reactions
* Ammonia => L-Glutamine. ATP + L-Glutamate + Ammonia <=> ADP + Orthophosphate + L-Glutamine (R00253, EC 6.3.1.2). Catalysed by glutamine synthetase: G293_00310, G293_03830.
* L-Glutamate <=> Ammonia. L-Glutamate + NAD+ + H2O <=> 2-Oxoglutarate + Ammonia + NADH + H+ (R00243, EC 1.4.1.2). Catalysed by glutamate dehydrogenase: G293_03130.
* CO2 => HCO3-. HCO3- + H+ <=> CO2 + H2O (R10092, EC 4.2.1.1). Catalysed by carbonic anhydrase: G293_03125.

The pathway described above: Nitrogen metabolism - Candidatus Liberibacter africanus
KEGG pathway lau00910
Class: Metabolism > Energy metabolism
